AMP biosynthesis via de novo pathway in Candidatus Viadribacter manganicus

Class: Purine metabolism. Proteins placed by automatic annotation (unreviewed entries).

Sub-pathway: AMP from IMP
Step 1 of 2: adenylosuccinate synthase (EC 6.3.4.4). Genes: purA (ATE48_04590, A0A1B1AFB1)
  IMP + L-aspartate + GTP = N(6)-(1,2-dicarboxyethyl)-AMP + GDP + phosphate + 2 H(+) [RHEA:15753]
Step 2 of 2: adenylosuccinate lyase (EC 4.3.2.2). Genes: ATE48_17780 (A0A1B1AM25)
  N(6)-(1,2-dicarboxyethyl)-AMP = fumarate + AMP [RHEA:16853]
  (2S)-2-[5-amino-1-(5-phospho-beta-D-ribosyl)imidazole-4-carboxamido]succinate = 5-amino-1-(5-phospho-beta-D-ribosyl)imidazole-4-carboxamide + fumarate [RHEA:23920]
